Organism: Triticum aestivum
Source: MapMan bin assignment (PLAZA 5.0)

Genes assigned to this bin (14):
LOC100049040 LOC100049041 LOC123040540 LOC123040542 LOC123043587 LOC123048636 LOC123051455 LOC123081900 LOC123092305 LOC123099951 LOC123162065 LOC123184669 LOC123184670 LOC123187415

MapMan bin: Carbohydrate metabolism > oligosaccharide metabolism > galactinol synthase
Identifier: 3.4.1
Parent bin: Carbohydrate metabolism > oligosaccharide metabolism
